1,4-dihydroxy-2-naphthoate biosynthesis in Tropheryma whipplei str. Twist

Class: Quinol/quinone metabolism. Proteins placed by automatic annotation (unreviewed entries).

Sub-pathway: 1,4-dihydroxy-2-naphthoate from chorismate
Step 2 of 7: 2-succinyl-5-enolpyruvyl-6-hydroxy-3-cyclohexene-1-carboxylic-acid synthase (EC 2.2.1.9). Genes: menD (TWT_068, Q83H03)
  isochorismate + 2-oxoglutarate + H(+) = 5-enolpyruvoyl-6-hydroxy-2-succinyl-cyclohex-3-ene-1-carboxylate + CO2 [RHEA:25593]
Step 6 of 7: 1,4-dihydroxy-2-naphthoyl-CoA synthase (EC 4.1.3.36). Genes: menB (TWT_110, Q83GX0)
  2-succinylbenzoyl-CoA + H(+) = 1,4-dihydroxy-2-naphthoyl-CoA + H2O [RHEA:26562]
